Organism: Chenopodium quinoa
Source: MapMan bin assignment (MapMan store resource 546)

Reductase (2):
aur62023616-ra, aur62004699-ra

Nitrite reductase (2):
aur62029383-ra, aur62034289-ra

MapMan bin: Nutrient uptake > nitrogen assimilation > nitrate assimilation
Identifier: 25.1.3
Parent bin: Nutrient uptake > nitrogen assimilation
Child terms with annotated genes: Nutrient uptake > nitrogen assimilation > nitrate assimilation > nitrate reductase (2); Nutrient uptake > nitrogen assimilation > nitrate assimilation > nitrite reductase (2)
